A KEGG organism pathway
Organism: Haloarcula marismortui ATCC 33800 (Prokaryotes > Archaea > Methanobacteriota > Haloarcula)
The steps and any description are KEGG's general ones. This genome's genes are matched to them by orthology.

[Reaction sequence 1]
Step 1: 3-Methyl-2-oxobutanoic acid => 2-Dehydropantoate. 5,10-Methylenetetrahydrofolate + 3-Methyl-2-oxobutanoic acid + H2O <=> Tetrahydrofolate + 2-Dehydropantoate (R01226, EC 2.1.2.11). Catalysed by 3-methyl-2-oxobutanoate hydroxymethyltransferase: panB (KDQ40_05855).
Step 2: 2-Dehydropantoate <=> (R)-Pantoate. (R)-Pantoate + NADP+ <=> 2-Dehydropantoate + NADPH + H+ (R02472, EC 1.1.1.169). Catalysed by 2-dehydropantoate 2-reductase: KDQ40_12070.
Step 3: (R)-Pantoate => (R)-4-Phosphopantoate. ATP + (R)-Pantoate <=> ADP + (R)-4-Phosphopantoate (R09378, EC 2.7.1.169). Catalysed by pantoate kinase: KDQ40_02330.
Step 4: (R)-4-Phosphopantoate => D-4'-Phosphopantothenate. ATP + (R)-4-Phosphopantoate + beta-Alanine <=> AMP + Diphosphate + D-4'-Phosphopantothenate (R09379, EC 6.3.2.36). Catalysed by 4-phosphopantoate---beta-alanine ligase: KDQ40_01820.
Step 5: D-4'-Phosphopantothenate => (R)-4'-Phosphopantothenoyl-L-cysteine. CTP + D-4'-Phosphopantothenate + L-Cysteine <=> CMP + Diphosphate + (R)-4'-Phosphopantothenoyl-L-cysteine (R04231, EC 6.3.2.5). Catalysed by phosphopantothenoylcysteine decarboxylase / phosphopantothenate---cysteine ligase: coaBC (KDQ40_09755).
Step 6: (R)-4'-Phosphopantothenoyl-L-cysteine => Pantetheine 4'-phosphate. (R)-4'-Phosphopantothenoyl-L-cysteine <=> Pantetheine 4'-phosphate + CO2 (R03269, EC 4.1.1.36). Catalysed by phosphopantothenoylcysteine decarboxylase / phosphopantothenate---cysteine ligase: coaBC.
Step 7: Pantetheine 4'-phosphate <=> Dephospho-CoA. ATP + Pantetheine 4'-phosphate <=> Diphosphate + Dephospho-CoA (R03035, EC 2.7.7.3). Catalysed by pantetheine-phosphate adenylyltransferase: KDQ40_15630, KDQ40_05935.
Step 8: Dephospho-CoA => CoA. GTP + Dephospho-CoA <=> GDP + CoA (R12608, EC 2.7.1.237). Catalysed by GTP-dependent dephospho-CoA kinase: KDQ40_12850.

[Reaction sequence 2 (genes listed for only part of it)]
Step 1: L-Valine <=> 3-Methyl-2-oxobutanoic acid. L-Valine + 2-Oxoglutarate <=> 3-Methyl-2-oxobutanoic acid + L-Glutamate (R01214, EC 2.6.1.42). Catalysed by branched-chain amino acid aminotransferase: KDQ40_12055, KDQ40_06670.
Step 2: 3-Methyl-2-oxobutanoic acid => 2-Dehydropantoate. Reaction R01226 (panB), as in step 1 of reaction sequence 1.
Step 3: 2-Dehydropantoate <=> (R)-Pantoate. Reaction R02472 (KDQ40_12070), as in step 2 of reaction sequence 1.
Step 4: New starting compound: L-Aspartate => beta-Alanine. L-Aspartate <=> beta-Alanine + CO2 (R00489, EC 4.1.1.11). Catalysed by tyrosine decarboxylase / aspartate 1-decarboxylase: mfnA (KDQ40_01800).
Step 5: (R)-Pantoate + beta-Alanine => Pantothenate. Reaction R02473. No gene is listed for this step.

[Further reactions]
- 3-Aminopropanal => beta-Alanine. 3-Aminopropanal + NAD+ + H2O <=> beta-Alanine + NADH + H+ (R00904, EC 1.2.1.3). Catalysed by aldehyde dehydrogenase (NAD+): KDQ40_08785, KDQ40_14015, KDQ40_14940, KDQ40_16860, KDQ40_18215, KDQ40_18225, KDQ40_00960, KDQ40_19560.
- Pyruvate => (S)-2-Acetolactate. (S)-2-Acetolactate + CO2 <=> 2 Pyruvate (R00226, EC 2.2.1.6). Catalysed by acetolactate synthase I/II/III large subunit: ilvB (KDQ40_08150), KDQ40_09075, KDQ40_17000; acetolactate synthase I/III small subunit: ilvN (KDQ40_08145).
- (S)-2-Acetolactate => (R)-2,3-Dihydroxy-3-methylbutanoate. (R)-2,3-Dihydroxy-3-methylbutanoate + NADP+ <=> (S)-2-Acetolactate + NADPH + H+ (R04439, EC 1.1.1.86). Catalysed by ketol-acid reductoisomerase: ilvC (KDQ40_08140).
- (R)-2,3-Dihydroxy-3-methylbutanoate => 3-Methyl-2-oxobutanoic acid. (R)-2,3-Dihydroxy-3-methylbutanoate <=> 3-Methyl-2-oxobutanoic acid + H2O (R04441, EC 4.2.1.9). Catalysed by dihydroxy-acid dehydratase: ilvD (KDQ40_08275).
- 3-Ureidopropionate => beta-Alanine. 3-Ureidopropionate + H2O <=> beta-Alanine + CO2 + Ammonia (R00905, EC 3.5.1.6). Catalysed by beta-ureidopropionase / N-carbamoyl-L-amino-acid hydrolase: KDQ40_20050.

This pathway is Pantothenate and CoA biosynthesis - Haloarcula marismortui ATCC 33800.
KEGG pathway hsin00770
Class: Metabolism > Metabolism of cofactors and vitamins

[Modules complete in this genome]
- Valine/isoleucine biosynthesis, pyruvate => valine / 2-oxobutanoate => isoleucine (M00019)
- Coenzyme A biosynthesis, archaea, 2-oxoisovalerate => 4-phosphopantoate => CoA (M00914)
